A KEGG organism pathway
Organism: Bacteroides intestinalis (Prokaryotes > Bacteria > Bacteroidota > Bacteroides)
Derived from the reference map by orthology, which does not show that the pathway is active here.

Reaction sequence 1:
1) Acetyl-CoA <=> Acetyl phosphate. Acetyl-CoA + Orthophosphate <=> CoA + Acetyl phosphate (R00230, EC 2.3.1.8). Catalysed by phosphate acetyltransferase: pta (DXK01_002665).
2) Acetyl phosphate <=> Acetate. ATP + Acetate <=> ADP + Acetyl phosphate (R00315, EC 2.7.2.1). Catalysed by acetate kinase: DXK01_002660.

Further reactions:
* L-Cysteate => Taurine. L-Cysteate <=> Taurine + CO2 (R01682, EC 4.1.1.15). Catalysed by glutamate decarboxylase: DXK01_014595.
* L-Alanine <=> Pyruvate. L-Alanine + NAD+ + H2O <=> Pyruvate + Ammonia + NADH + H+ (R00396, EC 1.4.1.1). Catalysed by alanine dehydrogenase: ald (DXK01_014625).
* 3-Sulfino-L-alanine => Hypotaurine. 3-Sulfino-L-alanine <=> Hypotaurine + CO2 (R02466, EC 4.1.1.15). Catalysed by glutamate decarboxylase: DXK01_014595.

The pathway described above: Taurine and hypotaurine metabolism - Bacteroides intestinalis
KEGG pathway bis00430
Class: Metabolism > Metabolism of other amino acids

Modules complete in this genome:
* Phosphate acetyltransferase-acetate kinase pathway, acetyl-CoA => acetate (M00579)
